EMBL GEMs Nitrosococcus watsonii C 113: Reactions with no subsystem
Organism: Nitrosococcus watsonii C 113
11 reactions and 6 genes.

- H+ + NADH + Ammonium + Pyruvate → L-Alanine + H2O + NAD+ in the cytosol. L-alanine dehydrogenase (EC 1.4.1.1), encoded by WP_013221589.1.
- 0.000215957 10-Formyltetrahydrofolate + 0.497466 L-Alanine + 0.000215957 S-Adenosyl-L-methionine + 0.286451 L-Arginine + 0.233442 L-Asparagine + 0.233442 L-Aspartate + 52.4155 ATP + 0.00504062 Calcium + 0.00504062 Chloride + 0.000557809 CoA + 9.68419e-05 Co2+ + 0.129292 CTP + 0.000686609 Cu2+ + 0.0886878 L-Cysteine + 0.0253397 DATP + 0.0261638 DCTP + 0.0261638 DGTP + 0.0253397 DTTP + 0.000215957 FAD + 0.00650293 Fe2+ + 0.00756142 Fe3+ + 0.254849 L-Glutamine + 0.254849 L-Glutamate + 0.59329 Glycine + 0.208303 GTP + 47.0666 H2O + 0.0917461 L-Histidine + 0.281354 L-Isoleucine + 0.189029 Potassium + 0.436303 L-Leucine + 0.332324 L-Lysine + 0.148832 L-Methionine + 0.00840103 Magnesium + 0.000215957 5,10-Methylenetetrahydrofolate + 0.000669178 Mn2+ + 9.68419e-05 Menaquinol 8 + 0.00177318 NAD+ + 0.000432883 NADP+ + 0.179414 L-Phenylalanine + 0.214074 L-Proline + 0.000215957 Pyridoxal 5'-phosphate + 0.000215957 Riboflavin + 0.208977 L-Serine + 0.004201 Sulfate + 0.000215957 5,6,7,8-Tetrahydrofolate + 0.000215957 Thiamine diphosphate + 0.245675 L-Threonine + 0.0550478 L-Tryptophan + 0.133541 L-Tyrosine + 0.0968419 Undecaprenyl-diphospho-N-acetylmuramoyl-(N-acetylglucosamine)-L-ala-D-glu-meso-2,6-diaminopimeloyl-D-ala-D-ala + 0.139553 UTP + 0.409798 L-Valine + 0.000330231 Zinc → 52.2462 ADP + 52.2462 H+ + 52.242 Phosphate + 0.749462 Diphosphate in the cytosol. Biomass reaction, no gene assigned.
- Acetaldehyde + H+ + NADPH → Ethanol + NADP+ in the cytosol. Alcohol dehydrogenase (ethanol, NADP) (EC 1.1.1.71), encoded by WP_013221506.1.
- O-Acetyl-L-serine + Thiosulfate → Acetate + S-Sulfo-L-cysteine in the cytosol. CYSS2 (EC 2.5.1.47), encoded by WP_013221213.1.
- Glutaredoxin (oxidized) + 2 Reduced glutathione → Glutaredoxin (reduced) + Oxidized glutathione in the cytosol. Glutaredoxin reductase (EC 1.8.4.2), encoded by WP_013219134.1 or WP_013219771.1.
- 3-Oxohexanoyl-CoA + CoA → Acetyl-CoA + Butanoyl-CoA in the cytosol. 3-ketoacyl-CoA thiolase (EC 2.3.1.9), encoded by WP_013220394.1.
- 3-Oxooctanoyl-CoA + CoA → Acetyl-CoA + Hexanoyl-CoA (n-C6:0CoA) in the cytosol. 3-ketoacyl-CoA thiolase (EC 2.3.1.9), encoded by WP_013220394.1.
- 3-Oxodecanoyl-CoA + CoA → Acetyl-CoA + Octanoyl-CoA (n-C8:0CoA) in the cytosol. 3-ketoacyl-CoA thiolase (EC 2.3.1.9), encoded by WP_013220394.1.
- 3-Oxododecanoyl-CoA + CoA → Acetyl-CoA + Decanoyl-CoA (n-C10:0CoA) in the cytosol. 3-ketoacyl-CoA thiolase (EC 2.3.1.9), encoded by WP_013220394.1.
- 3-Oxotetradecanoyl-CoA + CoA → Acetyl-CoA + Dodecanoyl-CoA (n-C12:0CoA) in the cytosol. 3-ketoacyl-CoA thiolase (EC 2.3.1.9), encoded by WP_013220394.1.
- 3-Oxohexadecanoyl-CoA + CoA → Acetyl-CoA + Tetradecanoyl-CoA (n-C14:0CoA) in the cytosol. 3-ketoacyl-CoA thiolase (EC 2.3.1.9), encoded by WP_013220394.1.

Genes: WP_013221589.1, WP_013221506.1, WP_013221213.1, WP_013219134.1, WP_013219771.1, WP_013220394.1